Glycerol fermentation in Postia placenta MAD-698-R-SB12

Class: Polyol metabolism. Proteins placed by automatic annotation (unreviewed entries).

Sub-pathway: glycerone phosphate from glycerol (oxidative route)
Step 2 of 2: glycerone kinase (EC 2.7.1.29); triokinase (EC 2.7.1.28). Genes: POSPLADRAFT_1179861 (A0A1X6N6J0)
  dihydroxyacetone + ATP = dihydroxyacetone phosphate + ADP + H(+) [RHEA:15773]
  D-glyceraldehyde + ATP = D-glyceraldehyde 3-phosphate + ADP + H(+) [RHEA:13941]
